Organism: Cryptosporangium aurantiacum. Proteins placed by automatic annotation (unreviewed entries).

Other members. Genes: efp (SAMN05443668_11168, A0A1M7RG49)

Pathway: polypeptide chain elongation (protein biosynthesis) in Cryptosporangium aurantiacum.
